Organism: Pedobacter nutrimenti. Proteins placed by automatic annotation (unreviewed entries).

Member: enoyl-[acyl-carrier-protein] reductase (NADH) (EC 1.3.1.9); trans-2-enoyl-CoA reductase (NAD(+)) (EC 1.3.1.44). Genes: fabV (B0O44_108118, A0A318U9N6)
  a 2,3-saturated acyl-[ACP] + NAD(+) = a (2E)-enoyl-[ACP] + NADH + H(+) [RHEA:10240]
  a 2,3-saturated acyl-CoA + NAD(+) = a (2E)-enoyl-CoA + NADH + H(+) [RHEA:18177]
Member: beta-ketoacyl-[acyl-carrier-protein] synthase III (EC 2.3.1.180). Genes: fabH (B0O44_105298, A0A318UBK5), fabH (B0O44_102572, A0A318UHS4), fabH (B0O44_109188, A0A318ULX2)
  malonyl-[ACP] + acetyl-CoA + H(+) = 3-oxobutanoyl-[ACP] + CO2 + CoA [RHEA:12080]
Member: 3-oxoacyl-[acyl-carrier-protein] reductase (EC 1.1.1.100). Genes: B0O44_1061 (A0A318UAV9)
  a (3R)-hydroxyacyl-[ACP] + NADP(+) = a 3-oxoacyl-[ACP] + NADPH + H(+) [RHEA:17397]
Member: beta-ketoacyl-[acyl-carrier-protein] synthase I (EC 2.3.1.41); beta-ketoacyl-[acyl-carrier-protein] synthase II (EC 2.3.1.179). Genes: B0O44_108125 (A0A318UB41), B0O44_102230 (A0A318UGY2)
  a fatty acyl-[ACP] + malonyl-[ACP] + H(+) = a 3-oxoacyl-[ACP] + holo-[ACP] + CO2 [RHEA:22836]
  (9Z)-hexadecenoyl-[ACP] + malonyl-[ACP] + H(+) = 3-oxo-(11Z)-octadecenoyl-[ACP] + holo-[ACP] + CO2 [RHEA:55040]
Other members. Genes: B0O44_109189 (A0A318UAQ0), acpP (B0O44_102229, A0A318UNM5)

Pathway: fatty acid biosynthesis (lipid metabolism) in Pedobacter nutrimenti.
